Gluconeogenesis in Vallitalea guaymasensis

Class: Carbohydrate biosynthesis. Proteins placed by automatic annotation (unreviewed entries).

Member: fructose-bisphosphatase (EC 3.1.3.11). Genes: fbp (HYG85_01230, A0A8J8M7F5)
  beta-D-fructose 1,6-bisphosphate + H2O = beta-D-fructose 6-phosphate + phosphate [RHEA:11064]
Member: glucose-6-phosphate isomerase (EC 5.3.1.9). Genes: pgi (HYG85_11195, A0A8J8SC93), pgi (HYG85_11040, A0A8J8SCG7)
  alpha-D-glucose 6-phosphate = beta-D-fructose 6-phosphate [RHEA:11816]
Member: triose-phosphate isomerase (EC 5.3.1.1). Genes: HYG85_11020 (A0A8J8MAN8), tpiA (HYG85_18295, A0A8J8MFW4)
  D-glyceraldehyde 3-phosphate = dihydroxyacetone phosphate [RHEA:18585]
Member: phosphoenolpyruvate carboxykinase (ATP) (EC 4.1.1.49). Genes: HYG85_10910 (A0A8J8MAI1)
  oxaloacetate + ATP = phosphoenolpyruvate + ADP + CO2 [RHEA:18617]
Member: L-serine ammonia-lyase (EC 4.3.1.17). Genes: sdaAB (HYG85_10830, A0A8J8MAZ6)
  L-serine = pyruvate + NH4(+) [RHEA:19169]
